Pathway: Homologous recombination - Macrobrachium nipponense (oriental river prawn)
KEGG pathway mnz03440
Organism: Macrobrachium nipponense (oriental river prawn) (Eukaryotes > Animals > other Arthropods > Crustaceans)
Genes are placed on KEGG's reference pathway by orthology. The organism may not use every step.
Class: Genetic Information Processing > Replication and repair

Homologous recombination (HR) is essential for the accurate repair of DNA double-strand breaks (DSBs), potentially lethal lesions. HR takes place in the late S-G2 phase of the cell cycle and involves the generation of a single-stranded region of DNA, followed by strand invasion, formation of a Holliday junction, DNA synthesis using the intact strand as a template, branch migration and resolution. It is investigated that RecA/Rad51 family proteins play a central role. The breast cancer susceptibility protein Brca2 and the RecQ helicase BLM (Bloom syndrome mutated) are tumor suppressors that maintain genome integrity, at least in part, through HR.

Interactions and regulation (reference wiring, genes placed by orthology):
- Key: -> activation, -| inhibition, => induced expression, =| repressed expression, --- binding, -+- dissociation, ..> indirect effect, -/- lost interaction, ... state change.
- rad50 --- mre11/135209963 [MRE11]
- 135224639 [BRIP1] --- mus101
- 135218109 [BABAM] --- 135203616 [BRE]; 135208506 [BRCC3]

Genes:
- mtSSB (135196406): LOW QUALITY PROTEIN: single-stranded DNA-binding protein, mitochondrial-like [K03111]
- rad50 (135226541): DNA repair protein RAD50-like [K10866; EC 3.6.-.-]
- 135209963: LOW QUALITY PROTEIN: double-strand break repair protein MRE11-like [K10865]
- mre11 (135210142): double-strand break repair protein MRE11-like [K10865]
- 135220066: LOW QUALITY PROTEIN: BRCA1-associated RING domain protein 1-like [K10683]
- 135224639: Fanconi anemia group J protein homolog isoform X1 [K15362; EC 5.6.2.3]
- mus101 (135198778): DNA topoisomerase 2-binding protein 1-like isoform X1 [K10728]
- 135218109: BRISC and BRCA1-A complex member 1-like [K20776]
- 135203616: BRISC and BRCA1-A complex member 2-like [K12173]
- 135208506: lys-63-specific deubiquitinase BRCC36-like isoform X1 [K11864; EC 3.4.19.-]
- RpA-70 (135196528): LOW QUALITY PROTEIN: replication protein A 70 kDa DNA-binding subunit-like [K07466]
- 135224635: replication protein A 32 kDa subunit-like [K10739]
- 135224636: LOW QUALITY PROTEIN: replication protein A 32 kDa subunit-like [K10739]
- RPA3 (135221636): replication protein A 14 kDa subunit-like [K10740]
- 135221745: LOW QUALITY PROTEIN: DNA repair protein RAD51 homolog 1-like [K04482]
- 135221746: DNA repair protein RAD51 homolog 1-like [K04482]
- 135202389: uncharacterized protein LOC135202389 [K10873]
- 135217661: LOW QUALITY PROTEIN: DNA repair protein RAD51 homolog 2-like [K10869]
- 135219377: DNA repair protein RAD51 homolog 3-like isoform X1 [K10870]
- 135220041: DNA repair protein RAD51 homolog 3-like [K10870]
- 135212625: DNA repair protein RAD51 homolog 3-like [K10870]
- 135201814: DNA repair protein RAD51 homolog 4-like [K10871]
- 135222733: DNA repair protein XRCC3-like isoform X1 [K10880]
- okr (135203029): DNA repair and recombination protein RAD54-like [K10875; EC 5.6.2.-]
- 135200315: DNA repair and recombination protein RAD54B-like [K10877; EC 5.6.2.-]
- 135206844: DNA polymerase delta catalytic subunit-like [K02327; EC 2.7.7.7]
- PolD1 (135211059): DNA polymerase delta catalytic subunit-like [K02327; EC 2.7.7.7]
- 135211323: DNA polymerase delta catalytic subunit-like [K02327; EC 2.7.7.7]
- PolD2 (135221658): LOW QUALITY PROTEIN: DNA polymerase delta subunit 2-like [K02328]
- 135200501: DNA polymerase delta subunit 3-like [K03504]
- 135200817: DNA polymerase delta subunit 3-like isoform X1 [K03504]
- 135221351: LOW QUALITY PROTEIN: uncharacterized protein LOC135221351 [K10901; EC 5.6.2.4]
- Top3alpha (135216186): DNA topoisomerase 3-alpha-like [K03165; EC 5.6.2.1]
- 135223660: DNA topoisomerase 3-beta-1-like [K03165; EC 5.6.2.1]
- 135201937: LOW QUALITY PROTEIN: crossover junction endonuclease MUS81-like [K08991; EC 3.1.22.-]
- 135201963: LOW QUALITY PROTEIN: crossover junction endonuclease MUS81-like [K08991; EC 3.1.22.-]
- mms4 (135217539): crossover junction endonuclease EME1-like [K10882; EC 3.1.22.-]
